# DNA replication - Limosilactobacillus pontis
KEGG pathway lpon03030
Organism: Limosilactobacillus pontis (Prokaryotes > Bacteria > Bacilli > Limosilactobacillus)
Genes are placed on KEGG's reference pathway by orthology. The organism may not use every step.
Class: Genetic Information Processing > Replication and repair

Genes
LP475_02215: exonuclease [K02342; EC 2.7.7.7]
dnaE (LP475_03790): DNA polymerase III subunit alpha [K02337; EC 2.7.7.7]
LP475_03555: PolC-type DNA polymerase III [K03763; EC 2.7.7.7]
dnaX (LP475_01815): DNA polymerase III subunit gamma/tau [K02343; EC 2.7.7.7]
holB (LP475_01845): DNA polymerase III subunit delta' [K02341; EC 2.7.7.7]
holA (LP475_03385): DNA polymerase III subunit delta [K02340; EC 2.7.7.7]
dnaN (LP475_00010): DNA polymerase III subunit beta [K02338; EC 2.7.7.7]
dnaB (LP475_00065): replicative DNA helicase [K02314; EC 5.6.2.3]
LP475_03755: DNA primase [K02316; EC 2.7.7.101]
ssb (LP475_00040): single-stranded DNA-binding protein [K03111]
LP475_03475: RNase HI [K03469; EC 3.1.26.4]
LP475_04795: reverse transcriptase-like protein [K03469; EC 3.1.26.4]
LP475_03930: ribonuclease HII [K03470; EC 3.1.26.4]
polA (LP475_05835): DNA polymerase I [K02335; EC 2.7.7.7]
ligA (LP475_06525): NAD-dependent DNA ligase LigA [K01972; EC 6.5.1.2]
